Lelliottia_amnigena_S18_bc18_testmultiplegenomes (TheMEMOLab/SalmonMicrobialGenomeAtlas_SMGA), a genome-scale metabolic model of Lelliottia amnigena: subsystems with one or two reactions

1. 4-Nitrophenyl phosphate phosphohydrolase
   4-nitrophenyl phosphate(2-) + H2O → H+ + phosphate + 4-Hydroxynitrobenzene, p-Nitrophenol  (cytosol)
   Genes: Lelliottia_amnigena_S18_bc18__testmultiplegenomes.RAST.CDS.3795
2. Acylamide aminohydrolase
   Benzamide + H2O → benzoate + Ammonium  (cytosol)
   Genes: Lelliottia_amnigena_S18_bc18__testmultiplegenomes.RAST.CDS.4116 or Lelliottia_amnigena_S18_bc18__testmultiplegenomes.RAST.CDS.3741
Subsystem: Aminobenzoate degradation

1. Aminobutyraldehyde Dehydrogenase, EC 1.2.1.-, 1.2.1.19, 1.2.1.3
   4-Aminobutanal + H2O + NAD+ → 4-Aminobutanoate + 2 H+ + NADH  (cytosol)
   Genes: Lelliottia_amnigena_S18_bc18__testmultiplegenomes.RAST.CDS.198
2. Aspartate 1-Decarboxylase, EC 4.1.1.11, 4.1.1.15
   L-aspartate + H+ → beta-alanine + CO2  (cytosol)
   Genes: Lelliottia_amnigena_S18_bc18__testmultiplegenomes.RAST.CDS.3656
Subsystem: Beta-alanine metabolism

1. isochorismatase, EC 3.3.2.1
   H2O + Isochorismate → 2,3-Dihydro-2,3-dihydroxybenzoate + Pyruvate  (cytosol)
   Genes: (Lelliottia_amnigena_S18_bc18__testmultiplegenomes.RAST.CDS.4071 or Lelliottia_amnigena_S18_bc18__testmultiplegenomes.RAST.CDS.4070) or (Lelliottia_amnigena_S18_bc18__testmultiplegenomes.RAST.CDS.4070 or Lelliottia_amnigena_S18_bc18__testmultiplegenomes.RAST.CDS.4071) or Lelliottia_amnigena_S18_bc18__testmultiplegenomes.RAST.CDS.4789
2. 2,3-dihydro-2,3-dihydroxybenzoate dehydrogenase, EC 1.3.1.28
   2,3-Dihydro-2,3-dihydroxybenzoate + NAD+ ⇌ 2,3-Dihydroxybenzoate + H+ + NADH  (cytosol)
   Genes: Lelliottia_amnigena_S18_bc18__testmultiplegenomes.RAST.CDS.4072
Subsystem: Biosynthesis of siderophore group nonribosomal peptides

1. Carboxylic Acid Dissociation
   CO2 + H2O ⇌ H+ + Bicarbonate  (cytosol)
   Genes: (Lelliottia_amnigena_S18_bc18__testmultiplegenomes.RAST.CDS.3651 or Lelliottia_amnigena_S18_bc18__testmultiplegenomes.RAST.CDS.4874) or Lelliottia_amnigena_S18_bc18__testmultiplegenomes.RAST.CDS.2301
Subsystem: Miscellaneous

1. Isopentenyl-Diphosphate D-Isomerase, EC 5.3.3.2
   Isopentenyl diphosphate ⇌ Dimethylallyl diphosphate  (cytosol)
   Genes: Lelliottia_amnigena_S18_bc18__testmultiplegenomes.RAST.CDS.1867
Subsystem: Squalene and cholesterol synthesis

1. Protein-N(pai)-phosphohistidine:sugar N(pai)-phosphotransferase
   H+ + Protein N-pros-phosphohistidine + L-Sorbose ⇌ Protein histidine + L-Sorbose 1-phosphate  (cytosol)
   Genes: Lelliottia_amnigena_S18_bc18__testmultiplegenomes.RAST.CDS.616
2. Protein-N(pai)-phosphohistidine:sugar N(pai)-phosphotransferase
   galactitol + Protein N-pros-phosphohistidine → Galactitol 1-phosphate + Protein histidine  (cytosol)
   Genes: Lelliottia_amnigena_S18_bc18__testmultiplegenomes.RAST.CDS.1298 or (Lelliottia_amnigena_S18_bc18__testmultiplegenomes.RAST.CDS.3087 or Lelliottia_amnigena_S18_bc18__testmultiplegenomes.RAST.CDS.1300 or Lelliottia_amnigena_S18_bc18__testmultiplegenomes.RAST.CDS.1299)
Subsystem: Histone phosphorylation

1. Inorganic Diphosphatase, EC 3.6.1.1
   H2O + Diphosphate → H+ + 2 phosphate  (cytosol)
   Genes: Lelliottia_amnigena_S18_bc18__testmultiplegenomes.RAST.CDS.3337 or Lelliottia_amnigena_S18_bc18__testmultiplegenomes.RAST.CDS.97
2. Inorganic Triphosphatase, EC 3.6.1.25
   H2O + triphosphate(5-) → H+ + phosphate + Diphosphate  (cytosol)
   Genes: Lelliottia_amnigena_S18_bc18__testmultiplegenomes.RAST.CDS.2071
Subsystem: Oxidative phosphorylation

1. RE1944, EC 2.7.7.63, 6.3.1.20
   ATP + Lipoate ⇌ lipoyl-AMP(1-) + Diphosphate  (cytosol)
   Genes: Lelliottia_amnigena_S18_bc18__testmultiplegenomes.RAST.CDS.3500
Subsystem: Lipoate metabolism

1. Selenomethionine Adenosyltransferase, EC 2.5.1.6
   ATP + H2O + selenomethionine → phosphate + Diphosphate + Se-Adenosylselenomethionine  (cytosol)
   Genes: Lelliottia_amnigena_S18_bc18__testmultiplegenomes.RAST.CDS.1910
2. Selenophosphate Synthase, EC 2.7.9.3
   ATP + H2O + Selenide → AMP + phosphate + Selenophosphate  (cytosol)
   Genes: Lelliottia_amnigena_S18_bc18__testmultiplegenomes.RAST.CDS.4724
Subsystem: Selenoamino acid metabolism